# Exopolysaccharide biosynthesis - Nitrosotalea devaniterrae
KEGG pathway ndv00543
Organism: Nitrosotalea devaniterrae (Prokaryotes > Archaea > Nitrososphaerota > Nitrosotalea)
Projected from a reference pathway through KEGG orthologs, so not all of it need apply to this organism.
Class: Metabolism > Glycan biosynthesis and metabolism

[Genes]
- NDEV_0716: Chitin synthase (fragment) [K11936; EC 2.4.1.-]
